# RNA degradation - Sporosarcina thermotolerans
KEGG pathway stho03018
Organism: Sporosarcina thermotolerans (Prokaryotes > Bacteria > Bacilli > Sporosarcina)
Projected from a reference pathway through KEGG orthologs, so not all of it need apply to this organism.
Only part of this genome's gene assignments is listed here.
Class: Genetic Information Processing > Folding, sorting and degradation

[Genes]
* pnp (QNH10_12050): polyribonucleotide nucleotidyltransferase [K00962; EC 2.7.7.8]
* rho (QNH10_00315): transcription termination factor Rho [K03628]
* recQ (QNH10_16255): DNA helicase RecQ [K03654; EC 5.6.2.4]
* hfq (QNH10_12215): host factor-I protein [K03666]
* dnaK (QNH10_15415): molecular chaperone DnaK [K04043]
* groL (QNH10_05710): chaperonin GroEL [K04077; EC 5.6.1.7]
* QNH10_05505: DEAD/DEAH box helicase [K05592; EC 5.6.2.7]
* rny (QNH10_12160): ribonucrease Y [K18682; EC 3.1.-.-]
